Tyrosine, Tryptophan, and Phenylalanine Metabolism in Gillisia limnaea DSM 15749
Subsystem of EMBL GEMs Gillisia limnaea DSM 15749, a genome-scale metabolic model of Gillisia limnaea DSM 15749. It holds 21 reactions and 19 genes.
The model file names no subsystems; reactions are grouped by the subsystem or pathway that their identifiers have in BiGG, VMH, KEGG or MetaCyc, so a group may be only a fragment of its pathway.

1. 3-deoxy-D-arabino-heptulosonate 7-phosphate synthetase, EC 2.5.1.54
   D-Erythrose 4-phosphate + H2O + Phosphoenolpyruvate → 2-Dehydro-3-deoxy-D-arabino-heptonate 7-phosphate + Phosphate  (cytosol)
   Genes: WP_006988132.1

2. 3-dehydroquinate synthase, EC 4.2.3.4
   2-Dehydro-3-deoxy-D-arabino-heptonate 7-phosphate → 3-Dehydroquinate + Phosphate  (cytosol)
   Genes: WP_006987442.1 or WP_006989795.1

3. 3-dehydroquinate dehydratase, irreversible, EC 4.2.1.10
   3-Dehydroquinate → 3-Dehydroshikimate + H2O  (cytosol)
   Genes: WP_006987541.1

4. Shikimate dehydrogenase, EC 1.1.1.282
   3-Dehydroshikimate + H+ + NADPH ⇌ NADP+ + Shikimate  (cytosol)
   Genes: WP_006987321.1

5. Shikimate kinase, EC 2.7.1.71
   ATP + Shikimate → ADP + H+ + Shikimate 5-phosphate  (cytosol)
   Genes: WP_006989795.1

6. 3-phosphoshikimate 1-carboxyvinyltransferase, EC 2.5.1.19
   Phosphoenolpyruvate + Shikimate 5-phosphate ⇌ 5-O-(1-Carboxyvinyl)-3-phosphoshikimate + Phosphate  (cytosol)
   Genes: WP_006988126.1

7. Chorismate synthase, EC 4.2.3.5
   5-O-(1-Carboxyvinyl)-3-phosphoshikimate → Chorismate + Phosphate  (cytosol)
   Genes: WP_006987560.1

8. Anthranilate synthase, EC 4.1.3.27
   Chorismate + L-Glutamine → Anthranilate + L-Glutamate + H+ + Pyruvate  (cytosol)
   Genes: WP_006989759.1 or WP_006989761.1 or (WP_006989760.1 and WP_006989761.1)

9. Anthranilate phosphoribosyltransferase, EC 2.4.2.18
   Anthranilate + 5-Phospho-alpha-D-ribose 1-diphosphate → Diphosphate + N-(5-Phospho-D-ribosyl)anthranilate  (cytosol)
   Genes: WP_006989759.1 or WP_006989761.1

10. Phosphoribosylanthranilate isomerase (irreversible), EC 5.3.1.24
   N-(5-Phospho-D-ribosyl)anthranilate → 1-(2-Carboxyphenylamino)-1-deoxy-D-ribulose 5-phosphate  (cytosol)
   Genes: WP_006989757.1

11. Indole-3-glycerol-phosphate synthase, EC 4.1.1.48
   1-(2-Carboxyphenylamino)-1-deoxy-D-ribulose 5-phosphate + H+ → C'-(3-Indolyl)-glycerol 3-phosphate + CO2 + H2O  (cytosol)
   Genes: WP_006989757.1 or WP_006989758.1

12. Tryptophan synthase (indoleglycerol phosphate), EC 4.2.1.20
   C'-(3-Indolyl)-glycerol 3-phosphate + L-Serine → Glyceraldehyde 3-phosphate + H2O + L-Tryptophan  (cytosol)
   Genes: WP_006989755.1

13. Tryptophan synthase (indoleglycerol phosphate), EC 4.2.1.20
   C'-(3-Indolyl)-glycerol 3-phosphate → Glyceraldehyde 3-phosphate + Indole  (cytosol)
   Genes: WP_006989755.1

14. Tryptophan synthase (indole), EC 4.2.1.20
   Indole + L-Serine → H2O + L-Tryptophan  (cytosol)
   Genes: WP_006989756.1

15. Phenylalanine transaminase, EC 2.6.1.9
   2-Oxoglutarate + L-Phenylalanine ⇌ L-Glutamate + Phenylpyruvate  (cytosol)
   Genes: WP_006988134.1 or WP_006988312.1 or WP_006988831.1

16. Tyrosine transaminase, EC 2.6.1.1, 2.6.1.5, 2.6.1.57
   2-Oxoglutarate + L-Tyrosine ⇌ 3-(4-Hydroxyphenyl)pyruvate + L-Glutamate  (cytosol)
   Genes: WP_006988134.1 or WP_006988312.1 or WP_006988831.1

17. Chorismate mutase, EC 5.4.99.5
   Chorismate → Prephenate  (cytosol)
   Genes: WP_006988132.1 or WP_040506854.1

18. Prephenate dehydrogenase, EC 1.3.1.12
   NAD+ + Prephenate → 3-(4-Hydroxyphenyl)pyruvate + CO2 + NADH  (cytosol)
   Genes: WP_006988133.1

19. Prephenate dehydratase, EC 4.2.1.91
   H+ + Prephenate → CO2 + H2O + Phenylpyruvate  (cytosol)
   Genes: WP_040506854.1

20. Indole 3 pyruvate decarboxylase, EC 4.1.1.74
   H+ + Indolepyruvate ⇌ CO2 + Indole 3 acetaldehyde  (cytosol)

21. Indolepyruvate ferredoxin oxidoreductase
   CoA + Indolepyruvate + Ferredoxin (oxidized form 4:2) ⇌ CO2 + H+ + Ferredoxin (reduced form 4:2) + S-2-(indol-3-yl)acetyl-CoA  (cytosol)

Genes: WP_006989759.1, WP_006989761.1, WP_006989760.1, WP_006988132.1, WP_040506854.1, WP_006987560.1, WP_006987442.1, WP_006989795.1, WP_006987541.1, WP_006989757.1, WP_006989758.1, WP_006988134.1, WP_006988312.1, WP_006988831.1, WP_006988133.1, WP_006988126.1, WP_006987321.1, WP_006989755.1, WP_006989756.1